Organism: Crassaminicella thermophila. Proteins placed by automatic annotation (unreviewed entries).

Sub-pathway: L-serine from 3-phospho-D-glycerate
Step 1 of 3: phosphoglycerate dehydrogenase (EC 1.1.1.95); 2-oxoglutarate reductase (EC 1.1.1.399). Genes: FQB35_00350 (A0A5C0S8H0)
  (2R)-3-phosphoglycerate + NAD(+) = 3-phosphooxypyruvate + NADH + H(+) [RHEA:12641]
  (R)-2-hydroxyglutarate + NAD(+) = 2-oxoglutarate + NADH + H(+) [RHEA:49612]

Pathway: L-serine biosynthesis (amino-acid biosynthesis) in Crassaminicella thermophila.
